Organism: Chenopodium quinoa
Source: MapMan bin assignment (MapMan store resource 546)

Genes assigned to this bin (4):
aur62024564-ra, aur62006803-ra, aur62000463-ra, aur62011730-ra

MapMan bin: Coenzyme metabolism > S-adenosyl methionine (SAM) cycle > S-adenosyl methionine synthetase (MAT)
Identifier: 7.3.1
Parent bin: Coenzyme metabolism > S-adenosyl methionine (SAM) cycle
